A KEGG organism pathway
Organism: Streptomyces clavuligerus (Prokaryotes > Bacteria > Actinomycetota > Streptomyces)
Derived from the reference map by orthology, which does not show that the pathway is active here.

[Reaction sequence 1]
(1) 3-Phospho-D-glycerate => 3-Phosphonooxypyruvate. 3-Phospho-D-glycerate + NAD+ <=> 3-Phosphonooxypyruvate + NADH + H+ (R01513, EC 1.1.1.95). Catalysed by D-3-phosphoglycerate dehydrogenase / 2-oxoglutarate reductase: BB341_19275, BB341_06695.
(2) 3-Phosphonooxypyruvate => O-Phospho-L-serine. O-Phospho-L-serine + 2-Oxoglutarate <=> 3-Phosphonooxypyruvate + L-Glutamate (R04173, EC 2.6.1.52). Catalysed by phosphoserine aminotransferase: BB341_11870.
(3) O-Phospho-L-serine => L-Serine. O-Phospho-L-serine + H2O <=> L-Serine + Orthophosphate (R00582, EC 3.1.3.3). Catalysed by phosphoserine phosphatase: BB341_22895, BB341_14965.

[Reaction sequence 2]
(1) 5-Amino-6-(1-D-ribitylamino)uracil => 5-Amino-5-(4-hydroxybenzyl)-6-(D-ribitylimino)-5,6-dihydrouracil. 5-Amino-6-(1-D-ribitylamino)uracil + L-Tyrosine + S-Adenosyl-L-methionine <=> 5-Amino-5-(4-hydroxybenzyl)-6-(D-ribitylimino)-5,6-dihydrouracil + Iminoglycine + L-Methionine + 5'-Deoxyadenosine (R12161, EC 2.5.1.147). Catalysed by FO synthase: fbiC (BB341_11230).
(2) 5-Amino-5-(4-hydroxybenzyl)-6-(D-ribitylimino)-5,6-dihydrouracil => 7,8-Didemethyl-8-hydroxy-5-deazariboflavin. 5-Amino-5-(4-hydroxybenzyl)-6-(D-ribitylimino)-5,6-dihydrouracil + S-Adenosyl-L-methionine <=> 7,8-Didemethyl-8-hydroxy-5-deazariboflavin + Ammonia + L-Methionine + 5'-Deoxyadenosine (R12162, EC 4.3.1.32). Catalysed by FO synthase: fbiC.
(3) New starting compound: (2S)-2-Phospholactate => (2S)-Lactyl-2-diphospho-5'-guanosine. (2S)-2-Phospholactate + GTP <=> (2S)-Lactyl-2-diphospho-5'-guanosine + Diphosphate (R09397, EC 2.7.7.68). Catalysed by 2-phospho-L-lactate/phosphoenolpyruvate guanylyltransferase: BB341_06370.
(4) (2S)-Lactyl-2-diphospho-5'-guanosine + 7,8-Didemethyl-8-hydroxy-5-deazariboflavin => Coenzyme F420-0. 7,8-Didemethyl-8-hydroxy-5-deazariboflavin + (2S)-Lactyl-2-diphospho-5'-guanosine <=> Coenzyme F420-0 + GMP (R09398, EC 2.7.8.28). Catalysed by LPPG:FO 2-phospho-L-lactate transferase: BB341_17715.
(5) Coenzyme F420-0 => Coenzyme F420-1. Coenzyme F420-0 + GTP + L-Glutamate <=> Coenzyme F420-1 + GDP + Orthophosphate (R09399, EC 6.3.2.31). Catalysed by dehydro coenzyme F420 reductase / coenzyme F420-0:L-glutamate ligase / coenzyme F420-1:gamma-L-glutamate ligase: BB341_17710.
(6) Coenzyme F420-1 => Coenzyme F420. Coenzyme F420-1 + GTP + L-Glutamate <=> Coenzyme F420 + GDP + Orthophosphate (R09400, EC 6.3.2.34). Catalysed by dehydro coenzyme F420 reductase / coenzyme F420-0:L-glutamate ligase / coenzyme F420-1:gamma-L-glutamate ligase: BB341_17710.

[Reaction sequence 3 (genes listed for only part of it)]
(1) D-Ribulose 5-phosphate + Formaldehyde => D-arabino-Hex-3-ulose 6-phosphate. Reaction R05338. No gene is listed for this step.
(2) D-arabino-Hex-3-ulose 6-phosphate => D-Fructose 6-phosphate. Reaction R05339. No gene is listed for this step.
(3) D-Fructose 6-phosphate => D-Fructose 1,6-bisphosphate. ATP + D-Fructose 6-phosphate <=> ADP + D-Fructose 1,6-bisphosphate (R00756, EC 2.7.1.11). Catalysed by ATP-dependent phosphofructokinase / diphosphate-dependent phosphofructokinase: BB341_07185, BB341_25335, BB341_21445.
(4) D-Fructose 1,6-bisphosphate <=> D-Glyceraldehyde 3-phosphate. D-Fructose 1,6-bisphosphate <=> Glycerone phosphate + D-Glyceraldehyde 3-phosphate (R01068, EC 4.1.2.13). Catalysed by fructose-bisphosphate aldolase, class II: BB341_15265, BB341_12300.

[Further reactions]
* Glycine => L-Serine. 5,10-Methylenetetrahydrofolate + Glycine + H2O <=> Tetrahydrofolate + L-Serine (R00945, EC 2.1.2.1). Catalysed by glycine hydroxymethyltransferase: glyA (BB341_09910), BB341_06895, BB341_29460, BB341_07515.
* 2-Phospho-D-glycerate <=> Phosphoenolpyruvate. 2-Phospho-D-glycerate <=> Phosphoenolpyruvate + H2O (R00658, EC 4.2.1.11). Catalysed by enolase 1/2/3: BB341_17295.
* Phosphoenolpyruvate => Oxaloacetate. Orthophosphate + Oxaloacetate <=> H2O + Phosphoenolpyruvate + CO2 (R00345, EC 4.1.1.31). Catalysed by phosphoenolpyruvate carboxylase: BB341_17140.
* Oxaloacetate => (S)-Malate. (S)-Malate + NAD+ <=> Oxaloacetate + NADH + H+ (R00342, EC 1.1.1.37). Catalysed by malate dehydrogenase: BB341_09975.
* 5,10-Methylenetetrahydromethanopterin => 5-Methyl-5,6,7,8-tetrahydromethanopterin. 5,10-Methylenetetrahydromethanopterin + Reduced coenzyme F420 <=> 5-Methyl-5,6,7,8-tetrahydromethanopterin + Coenzyme F420 (R04464, EC 1.5.98.2). Catalysed by 5,10-methylenetetrahydromethanopterin reductase: BB341_28080.
* Acetate <=> Acetyl phosphate. ATP + Acetate <=> ADP + Acetyl phosphate (R00315, EC 2.7.2.1). Catalysed by acetate kinase: BB341_07195.
* Acetyl phosphate <=> Acetyl-CoA. Acetyl-CoA + Orthophosphate <=> CoA + Acetyl phosphate (R00230, EC 2.3.1.8). Catalysed by phosphate acetyltransferase: BB341_07190.
* Acetate <=> Acetyl-CoA. ATP + Acetate + CoA <=> AMP + Diphosphate + Acetyl-CoA (R00235, EC 6.2.1.1). Catalysed by acetyl-CoA synthetase: BB341_15720, BB341_04025.
* (2R)-3-Sulfolactate => 3-Sulfopyruvate. (2R)-3-Sulfolactate + NAD+ <=> 3-Sulfopyruvate + NADH + H+ (R07136, EC 1.1.1.37). Catalysed by malate dehydrogenase: BB341_09975.
* D-Fructose 1,6-bisphosphate => D-Fructose 6-phosphate. D-Fructose 1,6-bisphosphate + H2O <=> D-Fructose 6-phosphate + Orthophosphate (R00762, EC 3.1.3.11). Catalysed by fructose-1,6-bisphosphatase II: BB341_08980.
* L-Serine => 5,10-Methylenetetrahydromethanopterin. L-Serine + 5,6,7,8-Tetrahydromethanopterin <=> 5,10-Methylenetetrahydromethanopterin + Glycine + H2O (R09099, EC 2.1.2.1). Catalysed by glycine hydroxymethyltransferase: glyA, BB341_06895, BB341_29460, BB341_07515.
* 2-Phospho-D-glycerate <=> 3-Phospho-D-glycerate (R01518, EC 5.4.2.11). Catalysed by 2,3-bisphosphoglycerate-dependent phosphoglycerate mutase: BB341_12505; 2,3-bisphosphoglycerate-dependent phosphoglycerate mutase: BB341_19285.
* Phosphoenolpyruvate => Enolpyruvoyl-2-diphospho-5'-guanosine. Phosphoenolpyruvate + GTP <=> Enolpyruvoyl-2-diphospho-5'-guanosine + Diphosphate (R12646, EC 2.7.7.105). Catalysed by 2-phospho-L-lactate/phosphoenolpyruvate guanylyltransferase: BB341_06370.
* Enolpyruvoyl-2-diphospho-5'-guanosine + 7,8-Didemethyl-8-hydroxy-5-deazariboflavin => Dehydro coenzyme F420-0. Enolpyruvoyl-2-diphospho-5'-guanosine + 7,8-Didemethyl-8-hydroxy-5-deazariboflavin <=> GMP + Dehydro coenzyme F420-0 (R12648, EC 2.7.8.28). Catalysed by LPPG:FO 2-phospho-L-lactate transferase: BB341_17715.
* Dehydro coenzyme F420-0 => Coenzyme F420-0. Coenzyme F420-0 + FMN <=> Dehydro coenzyme F420-0 + Reduced FMN (R12720, EC 1.3.8.17). Catalysed by dehydro coenzyme F420 reductase / coenzyme F420-0:L-glutamate ligase / coenzyme F420-1:gamma-L-glutamate ligase: BB341_17710.
* S-(Hydroxymethyl)glutathione => S-Formylglutathione. S-(Hydroxymethyl)glutathione + NAD+ <=> S-Formylglutathione + NADH + H+ (R06983, EC 1.1.1.284). Catalysed by S-(hydroxymethyl)glutathione dehydrogenase / alcohol dehydrogenase: BB341_20515.
* 5,6,7,8-Tetrahydromethanopterin + Formaldehyde => 5,10-Methylenetetrahydromethanopterin. 5,6,7,8-Tetrahydromethanopterin + Formaldehyde <=> 5,10-Methylenetetrahydromethanopterin + H2O (R08058, EC 4.2.1.147). Catalysed by 5,6,7,8-tetrahydromethanopterin hydro-lyase: BB341_29110.

Name of this pathway: Methane metabolism - Streptomyces clavuligerus
KEGG pathway sclf00680
Class: Metabolism > Energy metabolism

[Modules complete in this genome]
* Serine biosynthesis, glycerate-3P => serine (M00020)
